Organism: Sphingomonas jatrophae. Proteins placed by automatic annotation (unreviewed entries).

Sub-pathway: XMP from IMP
Step 1 of 1: IMP dehydrogenase (EC 1.1.1.205). Genes: guaB (SAMN05192580_2319, A0A1I6L5K4)
  IMP + NAD(+) + H2O = XMP + NADH + H(+) [RHEA:11708]

Pathway: XMP biosynthesis via de novo pathway (purine metabolism) in Sphingomonas jatrophae.
